# Butanoate metabolism - Micrococcus porci
KEGG pathway mpor00650
Organism: Micrococcus porci (Prokaryotes > Bacteria > Actinomycetota > Micrococcus)
Projected from a reference pathway through KEGG orthologs, so not all of it need apply to this organism.
Class: Metabolism > Carbohydrate metabolism

GABA (gamma-Aminobutyrate) shunt (module M00027, partly present):
1) L-Glutamate => 4-Aminobutanoate. Reaction R00261. No gene is listed for this step.
2) 4-Aminobutanoate <=> Succinate semialdehyde. 4-Aminobutanoate + 2-Oxoglutarate <=> Succinate semialdehyde + L-Glutamate (R01648, EC 2.6.1.19). Catalysed by 4-aminobutyrate aminotransferase / (S)-3-amino-2-methylpropionate transaminase / 5-aminovalerate transaminase: gabT (KW076_08845).
3) Succinate semialdehyde => Succinate. Succinate semialdehyde + NAD+ + H2O <=> Succinate + NADH + H+ (R00713, EC 1.2.1.16). Catalysed by succinate-semialdehyde dehydrogenase / glutarate-semialdehyde dehydrogenase: KW076_10345, KW076_11725. Alternatively: Succinate semialdehyde + NADP+ + H2O <=> Succinate + NADPH + H+ (R00714, EC 1.2.1.16, 1.2.1.79). Catalysed by succinate-semialdehyde dehydrogenase / glutarate-semialdehyde dehydrogenase: KW076_10345, KW076_11725.

Further reactions:
- Acetyl-CoA <=> Acetoacetyl-CoA. 2 Acetyl-CoA <=> CoA + Acetoacetyl-CoA (R00238, EC 2.3.1.16, 2.3.1.9). Catalysed by acetyl-CoA C-acetyltransferase: KW076_03650, KW076_03680, KW076_04295, KW076_08175, KW076_10485.
- Acetoacetate <=> Acetoacetyl-CoA. Succinyl-CoA + Acetoacetate <=> Succinate + Acetoacetyl-CoA (R00410, EC 2.8.3.5). Catalysed by 3-oxoacid CoA-transferase subunit A: KW076_10480; 3-oxoacid CoA-transferase subunit B: KW076_10475.
- Succinate <=> Fumarate. Quinone + Succinate <=> Hydroquinone + Fumarate (R02164, EC 1.3.5.1). Catalysed by succinate dehydrogenase flavoprotein subunit: sdhA (KW076_11990); succinate dehydrogenase iron-sulfur subunit: KW076_11995; succinate dehydrogenase cytochrome b subunit: sdhC (KW076_11980); succinate dehydrogenase membrane anchor subunit: KW076_11985.
- Pyruvate => (S)-2-Acetolactate. (S)-2-Acetolactate + CO2 <=> 2 Pyruvate (R00226, EC 2.2.1.6). Catalysed by acetolactate synthase I/II/III large subunit: KW076_02845, KW076_08820, KW076_10020, KW076_12245; acetolactate synthase I/III small subunit: ilvN (KW076_10015).
- (R)-Acetoin <=> (R,R)-Butane-2,3-diol. (R,R)-Butane-2,3-diol + NAD+ <=> (R)-Acetoin + NADH + H+ (R02946, EC 1.1.1.4). Catalysed by (R,R)-butanediol dehydrogenase / meso-butanediol dehydrogenase / diacetyl reductase: KW076_10490.
- Diacetyl => (R)-Acetoin. (R)-Acetoin + NAD+ <=> Diacetyl + NADH + H+ (R02855, EC 1.1.1.303). Catalysed by (R,R)-butanediol dehydrogenase / meso-butanediol dehydrogenase / diacetyl reductase: KW076_10490.
- Crotonoyl-CoA <=> (S)-3-Hydroxybutanoyl-CoA. (S)-3-Hydroxybutanoyl-CoA <=> Crotonoyl-CoA + H2O (R03026, EC 4.2.1.17). Catalysed by enoyl-CoA hydratase: KW076_00470; 3-hydroxyacyl-CoA dehydrogenase / enoyl-CoA hydratase / 3-hydroxybutyryl-CoA epimerase: KW076_03685.
- (S)-3-Hydroxybutanoyl-CoA <=> Acetoacetyl-CoA. (S)-3-Hydroxybutanoyl-CoA + NAD+ <=> Acetoacetyl-CoA + NADH + H+ (R01975, EC 1.1.1.35). Catalysed by 3-hydroxyacyl-CoA dehydrogenase / enoyl-CoA hydratase / 3-hydroxybutyryl-CoA epimerase: KW076_03685.
- (S)-3-Hydroxybutanoyl-CoA <=> Acetoacetyl-CoA. (S)-3-Hydroxybutanoyl-CoA + NADP+ <=> Acetoacetyl-CoA + NADPH + H+ (R01976, EC 1.1.1.157). Catalysed by 3-hydroxybutyryl-CoA dehydrogenase: KW076_03835, KW076_10510.
- (S)-3-Hydroxybutanoyl-CoA <=> (R)-3-Hydroxybutanoyl-CoA (R03276, EC 5.1.2.3). Catalysed by 3-hydroxyacyl-CoA dehydrogenase / enoyl-CoA hydratase / 3-hydroxybutyryl-CoA epimerase: KW076_03685.
- Succinyl-CoA <=> Succinate. Succinyl-CoA + Acetate <=> Acetyl-CoA + Succinate (R10343, EC 2.8.3.18). Catalysed by succinyl-CoA:acetate CoA-transferase: KW076_06050.
- meso-2,3-Butanediol <=> (S)-Acetoin. meso-2,3-Butanediol + NAD+ <=> (S)-Acetoin + NADH + H+ (R10504, EC 1.1.1.-). Catalysed by (R,R)-butanediol dehydrogenase / meso-butanediol dehydrogenase / diacetyl reductase: KW076_10490.
